L-valine biosynthesis in Janibacter limosus

Class: Amino-acid biosynthesis. Proteins placed by automatic annotation (unreviewed entries).

Sub-pathway: L-valine from pyruvate
Step 1 of 4: acetolactate synthase (EC 2.2.1.6). Genes: ilvN (EXU32_10130, A0A4P6MS91), EXU32_10135 (A0A4P6MUM9)
  2 pyruvate + H(+) = (2S)-2-acetolactate + CO2 [RHEA:25249]
Step 2 of 4: ketol-acid reductoisomerase (NADP(+)) (EC 1.1.1.86); ketol-acid reductoisomerase [NAD(P)(+)] (EC 1.1.1.383). Genes: ilvC (EXU32_10125, A0A4P6MXZ7)
  (2R)-2,3-dihydroxy-3-methylbutanoate + NADP(+) = (2S)-2-acetolactate + NADPH + H(+) [RHEA:22068]
  (2R,3R)-2,3-dihydroxy-3-methylpentanoate + NADP(+) = (S)-2-ethyl-2-hydroxy-3-oxobutanoate + NADPH + H(+) [RHEA:13493]
Step 3 of 4: dihydroxy-acid dehydratase (EC 4.2.1.9). Genes: ilvD (EXU32_10115, A0A4V0ZB31)
  (2R)-2,3-dihydroxy-3-methylbutanoate = 3-methyl-2-oxobutanoate + H2O [RHEA:24809]
  (2R,3R)-2,3-dihydroxy-3-methylpentanoate = (S)-3-methyl-2-oxopentanoate + H2O [RHEA:27694]
Step 4 of 4: branched-chain-amino-acid transaminase (EC 2.6.1.42). Genes: EXU32_10105 (A0A4P6MUH8)
  L-isoleucine + 2-oxoglutarate = (S)-3-methyl-2-oxopentanoate + L-glutamate [RHEA:24801]
  L-valine + 2-oxoglutarate = 3-methyl-2-oxobutanoate + L-glutamate [RHEA:24813]
  L-leucine + 2-oxoglutarate = 4-methyl-2-oxopentanoate + L-glutamate [RHEA:18321]
